A KEGG organism pathway
Organism: Flexistipes sinusarabici (Prokaryotes > Bacteria > Deferribacterota > Flexistipes)
Derived from the reference map by orthology, which does not show that the pathway is active here.
Only part of this genome's gene assignments is listed here.

Genes
  Flexsi_1564: DNA-directed RNA polymerase, omega subunit [K03060; EC 2.7.7.6]

The pathway described above: RNA polymerase - Flexistipes sinusarabici
KEGG pathway fsi03020
Class: Genetic Information Processing > Transcription
